Glutathione biosynthesis in Caballeronia humi

Class: Sulfur metabolism. Proteins placed by automatic annotation (unreviewed entries).

Sub-pathway: glutathione from L-cysteine and L-glutamate
Step 1 of 2: glutamate--cysteine ligase (EC 6.3.2.2). Genes: gshA (AWB65_01844, A0A158GF26)
  L-cysteine + L-glutamate + ATP = gamma-L-glutamyl-L-cysteine + ADP + phosphate + H(+) [RHEA:13285]
Step 2 of 2: glutathione synthase (EC 6.3.2.3). Genes: gshB (AWB65_00503, A0A158F3W9)
  gamma-L-glutamyl-L-cysteine + glycine + ATP = glutathione + ADP + phosphate + H(+) [RHEA:13557]
